Carbohydrate-active enzymes of one genome, by CAZy family (locus or protein name [GenBank protein]).
Glycoside Hydrolases (GH) in 53 proteins; GlycosylTransferases (GT) in 48 proteins; Carbohydrate Esterases (CE) in 3 proteins; Carbohydrate-Binding Modules (CBM) in 12 proteins

GH1 (2): STU288_15440 [AGK10684.1]; STU288_19075 [AGK11409.1]
GH3 (2): STU288_02375 [AGK08089.1]; STU288_07215 [AGK09051.1]
GH4 (2): STU288_21585 [AGK11905.1]; STU288_02905 [AGK08195.1]
GH8 (1): STU288_18270 [AGK11250.1]
GH13 (4): STU288_04135 [AGK08439.1]; STU288_22330 [AGK12054.1]; STU288_06205 [AGK08849.1]; STU288_18510 (MalS) [AGK11298.1]
GH18+CBM5 (1): STU288_00085 [AGK07635.1]
GH19 (1): STU288_05745 (fragment) [AGK08757.1]
GH19+CBM73 (1): STU288_01175 [AGK07853.1]
GH23 (6): STU288_21180 [AGK11826.1]; STU288_14540 [AGK10508.1]; STU288_05360 (EmtA) [AGK08680.1]; STU288_09190 [AGK09446.1]; STU288_22970 [AGK12182.1]; STU288_15750 (MltC) [AGK10746.1]
GH23+CBM50+CBM50 (1): STU288_13445 (MltD) [AGK10291.1]
GH24 (5): STU288_09435 [AGK09495.1]; STU288_13740 [AGK10348.1]; STU288_18210 (fragment) [AGK11238.1]; STU288_01475 [AGK07909.1]; STU288_12890 [AGK10180.1]
GH30 (1): STU288_22200 [AGK12028.1]
GH31 (3): STU288_00205 [AGK07659.1]; STU288_18945 [AGK11383.1]; STU288_20225 [AGK11637.1]
GH33 (1): STU288_02585 [AGK08131.1]
GH37 (2): STU288_05345 (TreA) [AGK08677.1]; STU288_18200 (TreF) [AGK11236.1]
GH43 (1): STU288_00750 [AGK07768.1]
GH73 (2): STU288_02240 (FlgJ) [AGK08062.1]; STU288_18505 [AGK11297.1]
GH77 (1): STU288_17765 (MalQ) [AGK11149.1]
GH90 (1): STU288_12795 [AGK10161.1]
GH102 (1): STU288_15115 (MltA) [AGK10621.1]
GH103 (1): STU288_14310 [AGK10462.1]
GH105 (1): STU288_05965 [AGK08801.1]
GH108 (1): STU288_00075 [AGK07633.1]
GH127 (1): STU288_18585 [AGK11313.1]
GH186 (2): STU288_02080 (MdoG) [AGK08030.1]; STU288_04455 (MdoD) [AGK08501.1]
GHnc (3): STU288_1p00525 [AGK12304.1]; STU288_19200 [AGK11434.1]; STU288_02325 [AGK08079.1]
GT1 (1): STU288_14040 [AGK10408.1]
GT2 (13): STU288_10780 [AGK09764.1]; STU288_18280 (BcsA) [AGK11252.1]; STU288_06820 [AGK08972.1]; STU288_11585 [AGK09925.1]; STU288_18730 [AGK11340.1]; STU288_06940 [AGK08996.1]; STU288_02085 [AGK08031.1]; STU288_21110 [AGK11812.1]; STU288_06810 [AGK08970.1]; STU288_07865 [AGK09181.1]; STU288_06960 [AGK09000.1]; STU288_10800 [AGK09768.1]; STU288_12785 [AGK10159.1]
GT4 (8): STU288_06915 [AGK08991.1]; STU288_06950 [AGK08998.1]; STU288_18765 [AGK11347.1]; STU288_06885 [AGK08985.1]; STU288_06815 [AGK08971.1]; STU288_18805 [AGK11355.1]; STU288_10795 [AGK09767.1]; STU288_18790 [AGK11352.1]
GT5 (1): STU288_17865 (GlgA) [AGK11169.1]
GT8 (2): STU288_18780 [AGK11350.1]; STU288_18785 [AGK11351.1]
GT9 (3): STU288_18810 [AGK11356.1]; STU288_18750 [AGK11344.1]; STU288_18755 [AGK11345.1]
GT19 (1): STU288_01155 (LpxB) [AGK07849.1]
GT20 (1): STU288_06045 [AGK08817.1]
GT26 (1): STU288_19830 [AGK11560.1]
GT28 (1): STU288_00640 (MurG) [AGK07746.1]
GT30 (1): STU288_18815 [AGK11357.1]
GT35 (2): STU288_17770 [AGK11150.1]; STU288_17860 [AGK11168.1]
GT51 (4): STU288_00960 (MrcB) [AGK07810.1]; STU288_09010 [AGK09410.1]; STU288_16840 (MtgA) [AGK10964.1]; STU288_17665 (MrcA) [AGK11129.1]
GT56 (1): STU288_19820 [AGK11558.1]
GT73 (1): STU288_18770 [AGK11348.1]
GT83 (1): STU288_07880 (ArnT) [AGK09184.1]
GT119 (2): STU288_00635 [AGK07745.1]; STU288_11180 [AGK09844.1]
GT120 (1): STU288_19825 [AGK11559.1]
GT121 (1): STU288_18760 [AGK11346.1]
GTnc (2): STU288_10775 [AGK09763.1]; STU288_20885 [AGK11767.1]
CE8 (1): STU288_10485 [AGK09705.1]
CE9 (1): STU288_10990 (NagA) [AGK09806.1]
CE11 (1): STU288_00670 (LpxC) [AGK07752.1]
CBM34+GH13 (1): STU288_12375 [AGK10081.1]
CBM48+GH13 (4): STU288_17875 [AGK11171.1]; STU288_04140 [AGK08440.1]; STU288_17880 [AGK11172.1]; STU288_04130 [AGK08438.1]
CBM50 (4): STU288_15365 [AGK10671.1]; STU288_14780 (NlpD) [AGK10556.1]; STU288_05855 [AGK08779.1]; STU288_14145 [AGK10429.1]

The entry described above is Salmonella enterica subsp. enterica serovar Typhimurium str. U288.